Organism: Rattus norvegicus (translated from human by orthology)
Evidence: text mining, prediction, high-throughput screens or automatic expansion of pathway diagrams; not curated as such by hand

Text-mined or predicted regulation:
Transcription factors without a cited paper, each regulates transcription of [this gene product]: A0A8I6ASJ8, A6J8V5, A6JNT8, A6KID6, Batf, Bcl11a, Bclaf1, Ep300, Fosl2, Gata3, Gtf2b, Gtf2f1, Jun, Jund, Kat2a, Max, Mef2a, Mef2c, Mxi1, Myc, Nfkb1, Nr3c1, Pax5, Ppargc1a, Rxra, Setdb1, Sin3a, Sp1, Srebf1, Taf1, Taf7, Tbp, Tcf12, Tfap2a [ENCODE-proximal]; A6JIQ4, Brf2, Elk1, Foxk1, Hbp1, Six5, Smad5, Sox9, Zfp318 [ReMap, DoRothEA confidence D]; A6JMJ5 [ENCODE-proximal, ReMap, DoRothEA confidence D]; Egr1, Ets1, Foxa1, Gata2, Tal1, Tfap2c [ENCODE-proximal, PAZAR, DoRothEA confidence D]; Fos, Foxp1, Hnf4a [PAZAR, DoRothEA confidence D]; Irf2 [JASPAR, ReMap, DoRothEA confidence C]; Snapc4 [ARACNe-GTEx, ReMap, DoRothEA confidence C]; Tp53 [ARACNe-GTEx, PAZAR, DoRothEA confidence D]

Target: Wdr74
Identifier: A0A0G2JXL1